One subsystem of AGORA2 Paeniclostridium sordellii R32921, a genome-scale metabolic model of Paeniclostridium sordellii R32921, version 2.01: 5 reactions and 5 genes.
Reactions are grouped by the subsystem they have in other AGORA2 strains.

1. Coproporphyrinogen Oxidase (O2 Required), EC 1.3.3.3
   Coproporphyrinogen III + 2 proton + O2 => 2 Carbon dioxide + 2 Water + Protoporphyrinogen IX  (cytoplasm)
   Genes: Paeniclostridium_sordellii_R32921__.RAST.CDS.2463

2. glutamate-1-semialdehyde aminotransferase, EC 5.4.3.8
   L-Glutamate 1-semialdehyde <=> 5-Amino-4-oxopentanoate  (cytoplasm)
   Genes: Paeniclostridium_sordellii_R32921__.RAST.CDS.3351

3. Porphobilinogen Synthase, EC 4.2.1.24
   2 5-Amino-4-oxopentanoate => 2 Water + proton + Porphobilinogen  (cytoplasm)
   Genes: Paeniclostridium_sordellii_R32921__.RAST.CDS.3350

4. Hydroxymethylbilane Synthase, EC 2.5.1.61, 4.3.1.8
   Water + 4 Porphobilinogen => Hydroxymethylbilane + 4 Ammonium  (cytoplasm)
   Genes: Paeniclostridium_sordellii_R32921__.RAST.CDS.3348

5. Uroporphyrinogen-Iii Synthase, EC 4.2.1.75
   Hydroxymethylbilane => Water + Uroporphyrinogen III  (cytoplasm)
   Genes: Paeniclostridium_sordellii_R32921__.RAST.CDS.3349

Subsystem: Heme synthesis